acyl-[acyl-carrier protein] thioesterase pathway

Organism: Physcomitrella patens
Source: MossCyc enzyme list, placed on PMN pathways by enzyme name (computationally predicted pathway/genome database)

Identifier: PWY-5142
Synonyms: acyl-ACP thioesterase pathway; acyl-[acp] thioesterase pathway
Pathway class: Fatty Acid and Lipid Biosynthesis
Linked pathways: a fatty acid -> long-chain fatty acid activation
Evidence in the reference record: computational

Summary (from the reference record of this pathway):
Acyl-ACP thioesterase releases free fatty acids from Acyl-ACPs, synthesized from de novo fatty acid biosynthesis (see fatty acid elongation -- saturated). The reaction terminates fatty acid biosynthesis. In plants, fatty acid biosynthesis occurs in the plastid and thus requires plastid-localized acyl-ACP thioesterases. The main products of acyl-ACP thioesterase are oleate (C18:0) and to a lesser extent palmitate (C16:0) in the vegetative tissues of all plants. The released free fatty acids are re-esterified to coenzyme A in the plastid envelope and exported out of plastid. There are two isoforms of acyl-ACP thioesterase, FatA and FatB. Substrate specificity of these isoforms determines the chain length and level of saturated fatty acids in plants. The highest activity of FatA is with C18:1-ACP. FatA has very low activities towards other acyl-ACPs when compared with C18:1-ACP. FatB has highest activity with C16:0-ACP. It also has significant high activity with C18:1-ACP, followed by C18:0-ACP and C16:1-ACP. Kinetics studies of FatA and FatB indicate that their substrate specificities with different acyl-ACPs came from the Kcat values, rather than from Km. Km values of the two isoforms with different substrates are similar, in the micromolar order. Domain swapping of FatA and FatB indicates the N-terminus of the isoforms determines their substrate specificities[PMID 12061798]. For those plants which predominantly accumulate medium-chain length saturated fatty acids in seeds, they evolved with specialized FatB and/or FatA thioesterases[PMID 11337402]. For example, laurate (12:0) is the predominant seed oil in coconut. Correspondingly, the medium-chain specific acyl-ACP thioesterase activity was detected in coconut seeds.

Reaction steps:
1. an acyl-[acyl-carrier protein] + H2O => a fatty acid + a soluble [acyl-carrier protein] + H+ (EC 3.1.2.14; RXN-7902)
   enzyme: acyl-[acp] thioesterase, encoded by Pp3c5_26140, Pp3c16_25110

Genes (2): Pp3c5_26140, Pp3c16_25110
